# Monobactam biosynthesis - Pseudomonas sp. StFLB209
KEGG pathway pses00261
Organism: Pseudomonas sp. StFLB209 (Prokaryotes > Bacteria > other Gammaproteobacteria > Pseudomonas)
The steps and any description are KEGG's general ones. This genome's genes are matched to them by orthology.
Class: Metabolism > Biosynthesis of other secondary metabolites

Monobactams are beta-lactam antibiotics containing a monocyclic beta-lactam nucleus, which is structurally different from penicillin and cephalosporin core structures with another fused ring. This diagram shows biosynthesis of nocardicin A, a naturally occurring monobactam, via the pentapeptide formed by condensation of L-4-hydroxyphenylglycine (L-pHPG), L-arginine and L-serine. Other naturally occurring monobactams are also shown but the biosynthetic pathway is not yet fully characterized. Sulfazecin and other 3-aminomonobactamic acid derivatives are derived from serine or threonine, and tabtoxinine-beta-lactam is a phytotoxin. Aztreonam, a synthetic monobactam originally isolated as SQ 26,180 from Chromobacterium violaceum, is the first clinically used monobactam.

## Reactions
- L-4-Hydroxyphenylglycine + L-Arginine + L-Serine => Nocardicin G. 5 ATP + 3 L-4-Hydroxyphenylglycine + L-Arginine + L-Serine + H2O <=> 5 AMP + 5 Diphosphate + Nocardicin G + L-4-Hydroxyphenylglycyl-L-arginine (R10880). Catalysed by MbtH protein: PSCI_2663.
- L-Aspartate => 4-Phospho-L-aspartate. ATP + L-Aspartate <=> ADP + 4-Phospho-L-aspartate (R00480, EC 2.7.2.4). Catalysed by aspartate kinase: PSCI_0156.
- Sulfate => Adenylyl sulfate. ATP + Sulfate <=> Diphosphate + Adenylyl sulfate (R00529, EC 2.7.7.4). Catalysed by bifunctional enzyme CysN/CysC: PSCI_2831; sulfate adenylyltransferase subunit 2: PSCI_2830.
- Pyruvate + L-Aspartate 4-semialdehyde => (2S,4S)-4-Hydroxy-2,3,4,5-tetrahydrodipicolinate. L-Aspartate 4-semialdehyde + Pyruvate <=> (2S,4S)-4-Hydroxy-2,3,4,5-tetrahydrodipicolinate + H2O (R10147, EC 4.3.3.7). Catalysed by 4-hydroxy-tetrahydrodipicolinate synthase: PSCI_1793, PSCI_2440, PSCI_2496, PSCI_3280, PSCI_4545, PSCI_4187, PSCI_4775.
- (2S,4S)-4-Hydroxy-2,3,4,5-tetrahydrodipicolinate => 2,3,4,5-Tetrahydrodipicolinate. 2,3,4,5-Tetrahydrodipicolinate + NAD+ + H2O <=> (2S,4S)-4-Hydroxy-2,3,4,5-tetrahydrodipicolinate + NADH + H+ (R04198, EC 1.17.1.8). Catalysed by 4-hydroxy-tetrahydrodipicolinate reductase: PSCI_2738.
- (2S,4S)-4-Hydroxy-2,3,4,5-tetrahydrodipicolinate => 2,3,4,5-Tetrahydrodipicolinate. 2,3,4,5-Tetrahydrodipicolinate + NADP+ + H2O <=> (2S,4S)-4-Hydroxy-2,3,4,5-tetrahydrodipicolinate + NADPH + H+ (R04199, EC 1.17.1.8). Catalysed by 4-hydroxy-tetrahydrodipicolinate reductase: PSCI_2738.

## Other genes on the map
- PSCI_3814: aspartate-semialdehyde dehydrogenase [K00133; EC 1.2.1.11]
